L-lysine biosynthesis via AAA pathway in Flavobacterium luteum

Class: Amino-acid biosynthesis. Proteins placed by automatic annotation (unreviewed entries).

Sub-pathway: L-lysine from L-alpha-aminoadipate (fungal route)
Step 3 of 3: saccharopine dehydrogenase (NAD(+), L-lysine-forming) (EC 1.5.1.7). Genes: F6464_02225 (A0A7J5AK98)
  L-saccharopine + NAD(+) + H2O = L-lysine + 2-oxoglutarate + NADH + H(+) [RHEA:12440]
